L-valine biosynthesis in Corticibacter populi

Class: Amino-acid biosynthesis. Proteins placed by automatic annotation (unreviewed entries).

Sub-pathway: L-valine from pyruvate
Step 1 of 4: acetolactate synthase (EC 2.2.1.6). Genes: D8I35_00505 (A0A3M6QXB7), ilvN (D8I35_00510, A0A3M6QXD2)
  2 pyruvate + H(+) = (2S)-2-acetolactate + CO2 [RHEA:25249]
Step 2 of 4: ketol-acid reductoisomerase (NADP(+)) (EC 1.1.1.86); ketol-acid reductoisomerase [NAD(P)(+)] (EC 1.1.1.383). Genes: ilvC (D8I35_00515, A0A3M6QXC5)
  (2R)-2,3-dihydroxy-3-methylbutanoate + NADP(+) = (2S)-2-acetolactate + NADPH + H(+) [RHEA:22068]
  (2R,3R)-2,3-dihydroxy-3-methylpentanoate + NADP(+) = (S)-2-ethyl-2-hydroxy-3-oxobutanoate + NADPH + H(+) [RHEA:13493]
Step 3 of 4: dihydroxy-acid dehydratase (EC 4.2.1.9). Genes: ilvD (D8I35_08210, A0A3M6QVB2)
  (2R,3R)-2,3-dihydroxy-3-methylpentanoate = (S)-3-methyl-2-oxopentanoate + H2O [RHEA:27694]
  (2R)-2,3-dihydroxy-3-methylbutanoate = 3-methyl-2-oxobutanoate + H2O [RHEA:24809]
Step 4 of 4: branched-chain-amino-acid transaminase (EC 2.6.1.42). Genes: D8I35_00065 (A0A3M6QX48)
  L-valine + 2-oxoglutarate = 3-methyl-2-oxobutanoate + L-glutamate [RHEA:24813]
  L-leucine + 2-oxoglutarate = 4-methyl-2-oxopentanoate + L-glutamate [RHEA:18321]
  L-isoleucine + 2-oxoglutarate = (S)-3-methyl-2-oxopentanoate + L-glutamate [RHEA:24801]
